Organism: Triticum turgidum
Source: MapMan bin assignment (PLAZA 5.0)

Genes assigned to this bin (2):
- TRITD4Av1G069760
- TRITD4Bv1G106550

MapMan bin: Photosynthesis > photophosphorylation > photosystem II > assembly > regulatory protein (Psb27)
Identifier: 1.1.1.3.8
Parent bin: Photosynthesis > photophosphorylation > photosystem II > assembly
